Coenzyme metabolism > prenylquinone biosynthesis
Coffea canephora, MapMan bin assignment (PLAZA 5.0)

Identifier: 7.8
Parent bin: Coenzyme metabolism
Child terms with annotated genes: Coenzyme metabolism > prenylquinone biosynthesis > 4-hydroxybenzoate biosynthesis (2); Coenzyme metabolism > prenylquinone biosynthesis > solanesyl diphosphate synthase activities (2); Coenzyme metabolism > prenylquinone biosynthesis > ubiquinone biosynthesis (9); Coenzyme metabolism > prenylquinone biosynthesis > plastoquinone biosynthesis (3); Coenzyme metabolism > prenylquinone biosynthesis > accessory protein activities (4)

Coenzyme metabolism > prenylquinone biosynthesis > 4-hydroxybenzoate biosynthesis (2):
- Cc06_g13370
- Cc04_g05510

Coenzyme metabolism > prenylquinone biosynthesis > solanesyl diphosphate synthase activities (2):
Cc05_g10510, Cc09_g03060

Coenzyme metabolism > prenylquinone biosynthesis > ubiquinone biosynthesis (9):
Cc00_g30150 Cc00_g32230 Cc03_g07370 Cc04_g13880 Cc04_g13890 Cc04_g13930 Cc04_g15800 Cc05_g03940 Cc05_g09170

Coenzyme metabolism > prenylquinone biosynthesis > plastoquinone biosynthesis (3):
Cc03_g04440 Cc06_g23220 Cc01_g18950

Coenzyme metabolism > prenylquinone biosynthesis > accessory protein activities (4):
Cc06_g12460, Cc01_g21730, Cc01_g21720, Cc06_g15640
